Reactions with no subsystem in Clostridium tetani E88 Massachusetts substr E88
Subsystem of EMBL GEMs Clostridium tetani E88 Massachusetts substr E88, a genome-scale metabolic model of Clostridium tetani E88 Massachusetts substr E88. It holds 10 reactions and 13 genes.

reaction | equation | compartment | EC | gene rule | PMID
ALCD4y: Alcohol dehydrogenase (butanol) NADP depnedent | Nicotinamide adenine dinucleotide phosphate + Butanol -> Butanal + H+ + Nicotinamide adenine dinucleotide phosphate - reduced | cytosol | 1.1.1, 1.1.1.-, 1.1.1.1 | CTC_RS12445 | -
GRXR: Glutaredoxin reductase | Glutaredoxin (oxidized) + 2 Reduced glutathione -> Glutaredoxin (reduced) + Oxidized glutathione | cytosol | 1.8.4.2 | CTC_RS04205 | -
SCYSSL_1: SCYSSL | 2 Reduced glutathione + S-Sulfo-L-cysteine <-> L-Cysteine + Oxidized glutathione + H+ + Sulfite | cytosol | - | - | -
Growth: Biomass reaction | 0.000215957 10-Formyltetrahydrofolate + 0.497466 L-Alanine + 0.000215957 S-Adenosyl-L-methionine + 0.286451 L-Arginine + 0.233442 L-Asparagine + 0.233442 L-Aspartate + 52.4155 ATP + 0.00504062 Calcium + 0.00504062 Chloride + 0.000557809 Coenzyme A + 9.68419e-05 Co2+ + 0.129292 CTP + 0.000686609 Cu2+ + 0.0886878 L-Cysteine + 0.0253397 DATP + 0.0261638 DCTP + 0.0261638 DGTP + 0.0253397 DTTP + 0.000215957 Flavin adenine dinucleotide oxidized + 0.00650293 Fe2+ + 0.00756142 Fe3+ + 0.254849 L-Glutamine + 0.254849 L-Glutamate + 0.59329 Glycine + 0.208303 GTP + 47.0666 H2O + 0.0917461 L-Histidine + 0.281354 L-Isoleucine + 0.189029 Potassium + 0.436303 L-Leucine + 0.332324 L-Lysine + 0.148832 L-Methionine + 0.00840103 Magnesium + 0.000215957 5,10-Methylenetetrahydrofolate + 0.000669178 Mn2+ + 9.68419e-05 Menaquinol 8 + 0.00177318 Nicotinamide adenine dinucleotide + 0.000432883 Nicotinamide adenine dinucleotide phosphate + 0.179414 L-Phenylalanine + 0.214074 L-Proline + 0.000215957 Pyridoxal 5'-phosphate + 0.000215957 Riboflavin + 0.208977 L-Serine + 0.004201 Sulfate + 0.000215957 5,6,7,8-Tetrahydrofolate + 0.000215957 Thiamine diphosphate + 0.245675 L-Threonine + 0.0550478 L-Tryptophan + 0.133541 L-Tyrosine + 0.0968419 Undecaprenyl-diphospho-N-acetylmuramoyl-(N-acetylglucosamine)-L-ala-D-glu-meso-2,6-diaminopimeloyl-D-ala-D-ala + 0.139553 UTP + 0.409798 L-Valine + 0.000330231 Zinc -> 52.2462 ADP + 52.2462 H+ + 52.242 Phosphate + 0.749462 Diphosphate | cytosol | - | - | -
HACD1_2: 3 hydroxyacyl CoA dehydrogenase  acetoacetyl CoA | Acetoacetyl-CoA + H+ + Nicotinamide adenine dinucleotide - reduced <-> Nicotinamide adenine dinucleotide + S 3 Hydroxybutyryl CoA | cytosol | - | CTC_RS12450 | -
ECOAH1_2: 3 hydroxyacyl CoA dehydratase  3 hydroxybutanoyl CoA | S 3 Hydroxybutyryl CoA <-> Crotonoyl-CoA + H2O | cytosol | - | - | -
NOX: NADH oxidase | H+ + Nicotinamide adenine dinucleotide - reduced + O2 -> Hydrogen peroxide + Nicotinamide adenine dinucleotide | cytosol | 1.6.3.3 | CTC_RS12510 and CTC_RS12515 | -
CPPPGOAN2_1: Oxygen Independent coproporphyrinogen-III oxidase | 2 S-Adenosyl-L-methionine + Coproporphyrinogen III + 2 Nicotinamide adenine dinucleotide phosphate - reduced + 2 Ferredoxin (oxidized form 4:2) -> 2 CO2 + 2 5'-Deoxyadenosine + 2 H+ + 2 L-Methionine + 2 Nicotinamide adenine dinucleotide phosphate + Protoporphyrinogen IX + 2 Ferredoxin (reduced form 4:2) | cytosol | - | hemW | -
FRNDPR2r_1: Ferredoxin : nadp reductase | H+ + Nicotinamide adenine dinucleotide - reduced + 2 Nicotinamide adenine dinucleotide phosphate + Ferredoxin (reduced form 4:2) -> Nicotinamide adenine dinucleotide + 2 Nicotinamide adenine dinucleotide phosphate - reduced + Ferredoxin (oxidized form 4:2) | cytosol | - | gltA | -
POR_2: Pyruvate synthase | Coenzyme A + Pyruvate + Ferredoxin (oxidized form 4:2) <-> Acetyl-CoA + CO2 + H+ + Ferredoxin (reduced form 4:2) | cytosol | - | nifJ or WP_011099933.1 or (CTC_RS12970 and porA and CTC_RS12985 and WP_078688077.1) | -

Genes: CTC_RS12445, hemW, gltA, CTC_RS04205, CTC_RS12450, CTC_RS12510, CTC_RS12515, nifJ, WP_011099933.1, CTC_RS12970, porA, CTC_RS12985, WP_078688077.1